A KEGG organism pathway
Organism: Thiorhodovibrio frisius (Prokaryotes > Bacteria > other Gammaproteobacteria > Thiorhodovibrio)
Genes are placed on KEGG's reference pathway by orthology. The organism may not use every step.
Only part of this genome's gene assignments is listed here.

[Reactions]
- Malonyl-CoA + Acyl-carrier protein => Malonyl-[acyl-carrier protein]. Malonyl-CoA + Acyl-carrier protein <=> CoA + Malonyl-[acyl-carrier protein] (R01626, EC 2.3.1.39). Catalysed by [acyl-carrier-protein] S-malonyltransferase: fabD (Thiofri_00826).

The pathway described above: Mycolic acid biosynthesis - Thiorhodovibrio frisius
KEGG pathway tfri00074
Class: Metabolism > Lipid metabolism
